A KEGG organism pathway
Organism: Pseudochrobactrum sp. XF203 (Prokaryotes > Bacteria > Alphaproteobacteria > Pseudochrobactrum)
Genes are placed on KEGG's reference pathway by orthology. The organism may not use every step.

[Interactions and regulation (reference wiring, genes placed by orthology)]
Sulfate/Thiosulfate is linked to the complex of LDL70_00450 [cysA] + cysW + cysT + cysP (relation type not given).
Orthophosphate is linked to the complex of pstB + pstA + pstC + LDL70_15455 [pstS] (relation type not given).
Orthophosphoric monoester is linked to the complex of phnC + phnE + phnD (relation type not given).
Lipopolysaccharide is linked to the complex of LDL70_07640 [wzt] + LDL70_07645 [wzm] (relation type not given).
Alkanesulfonate is linked to LDL70_01815 [ssuA] (relation type not given).
Octopine/Nopaline is linked to the complex of LDL70_01845 [occP] + LDL70_01855 [occQ] + LDL70_01850 [occM] + LDL70_01840 [occT] (relation type not given).
Spermidine/Putrescine is linked to the complex of LDL70_01990 [potA]/LDL70_17735 [potA] + LDL70_01980 [potB]/LDL70_17730 [potB] + LDL70_01985 [potC]/LDL70_17725 [potC] + LDL70_01975 [potD]/LDL70_17740 [potD] (relation type not given).
Thiamine is linked to the complex of LDL70_13400 [thiQ] + thiP + thiB (relation type not given).
Fe3+ is linked to the complex of LDL70_03870 [afuC] group (LDL70_03870 [afuC], LDL70_10965 [afuC], LDL70_11135 [afuC], LDL70_12750 [afuC], LDL70_17890 [afuC]) + LDL70_03875 [afuB] group (LDL70_03875 [afuB], LDL70_10970 [afuB], LDL70_11130 [afuB], LDL70_12760 [afuB], LDL70_17895 [afuB]) + LDL70_01150 [afuA] group (LDL70_01150 [afuA], LDL70_03865 [afuA], LDL70_10975 [afuA], LDL70_11140 [afuA], LDL70_12755 [afuA], LDL70_15935 [afuA], LDL70_17900 [afuA], LDL70_17915 [afuA]) (relation type not given).
Molybdate is linked to the complex of modC + modB + modA (relation type not given).
L-Cystine is linked to the complex of LDL70_07105 [tcyC] + LDL70_07110 [tcyB] + LDL70_07115 [tcyA] (relation type not given).
L-Amino acid is linked to the complex of LDL70_04965 [aapP] + LDL70_04960 [aapM] + LDL70_04955 [aapQ] + LDL70_04950 [aapJ] (relation type not given).
Lipoprotein is linked to the complex of LDL70_05520 [lolD] + LDL70_05515 [lolC_E_F] (relation type not given).
Putrescine is linked to the complex of LDL70_03020 [potI] + LDL70_03010 [potG] + LDL70_03005 [potF] + LDL70_03015 [potH] (relation type not given).
Lipopolysaccharide is linked to the complex of lptB + lptG + lptF (relation type not given).
Heme is linked to the complex of ccmA + ccmB + LDL70_00395 [ccmC] (relation type not given).
Maltose/Maltodextrin is linked to ugpC group (ugpC, LDL70_08055 [malK], LDL70_17780 [malK], LDL70_08355 [msmX], LDL70_14520 [msmX]) (relation type not given).
Betaine/Choline/L-Proline is linked to the complex of proV/choV/LDL70_09555 [proV] + choW/LDL70_07005 [proW]/LDL70_09550 [proW] + LDL70_07000 [proX]/LDL70_09545 [proX]/LDL70_10695 [proX] (relation type not given).
Galactose oligosaccharide/Cyclomaltodextrin/Maltodextrin is linked to ugpC group (relation type not given).
L-Valine/L-Leucine/L-Isoleucine is linked to the complex of LDL70_03350 [livF]/LDL70_13575 [livF]/LDL70_17965 [livF] + LDL70_03345 [livG]/LDL70_13580 [livG]/LDL70_17970 [livG] + livM/LDL70_03340 [livM]/LDL70_17975 [livM] + LDL70_03335 [livH]/LDL70_13590 [livH]/LDL70_17980 [livH] + LDL70_03330 [livK] group (LDL70_03330 [livK], LDL70_08190 [livK], LDL70_09520 [livK], LDL70_13560 [livK], LDL70_13565 [livK], LDL70_17985 [livK]) (relation type not given).
Melibiose/Raffinose/Isomaltotriose is linked to the complex of ugpC/LDL70_08355 [msmX]/LDL70_14520 [msmX] + LDL70_08065 [msmG] + LDL70_08070 [msmF] + LDL70_08075 [msmE] (relation type not given).
Mannitol/D-Sorbitol is linked to ugpC group (relation type not given).
D-Methionine is linked to the complex of LDL70_11780 [metN] + LDL70_11785 [metI] + LDL70_11775 [metQ] (relation type not given).
Sucrose/Maltose/alpha,alpha-Trehalose is linked to ugpC/LDL70_08355 [msmX]/LDL70_14520 [msmX] (relation type not given).
Aldotetraouronic acid is linked to the complex of LDL70_17865 [lplC] + LDL70_17870 [lplB] + LDL70_17860 [lplA] (relation type not given).
Oligopeptide is linked to the complex of LDL70_16425 [oppF] + LDL70_16420 [oppC] + LDL70_16415 [oppB] + LDL70_04395 [oppA]/LDL70_16410 [oppA] (relation type not given).
Dipeptide/Heme/5-Aminolevulinate is linked to the complex of LDL70_10710 [dppF] + LDL70_10715 [dppD] + LDL70_10720 [dppC] + LDL70_10725 [dppB] + LDL70_01870 [dppA]/LDL70_10730 [dppA] (relation type not given).
alpha,alpha-Trehalose/Maltose is linked to the complex of LDL70_08055 [malK]/LDL70_17780 [malK] + LDL70_17785 [thuG] + LDL70_17790 [thuF] + LDL70_17795 [thuE] (relation type not given).
Glutathione is linked to the complex of LDL70_01905 [gsiA]/LDL70_02060 [gsiA]/LDL70_17605 [gsiA] + LDL70_01890 [gsiD] + gsiC + LDL70_01900 [gsiB] (relation type not given).
Cellobiose is linked to ugpC/LDL70_08355 [msmX]/LDL70_14520 [msmX] (relation type not given).
alpha-1,5-L-Arabinobiose/alpha-1,5-L-Arabinotriose/alpha-1,5-L-Arabinotetraose is linked to ugpC/LDL70_08355 [msmX]/LDL70_14520 [msmX] (relation type not given).
Chitobiose is linked to ugpC/LDL70_08355 [msmX]/LDL70_14520 [msmX] (relation type not given).
Phospholipid is linked to the complex of LDL70_05670 [mlaF] + LDL70_05665 [mlaE] + LDL70_05675 [mlaD] (relation type not given).
D-Glucose/D-Mannose is linked to the complex of ugpC/LDL70_08355 [msmX]/LDL70_14520 [msmX] + LDL70_08360 [gtsC] + LDL70_08365 [gtsB] + LDL70_08370 [gtsA] (relation type not given).
Adenosine/Inosine/Uridine is linked to the complex of LDL70_06605 [bmpA]/LDL70_12190 [bmpA] + LDL70_06600 [nupC]/LDL70_12165 [nupC] + LDL70_06590 [nupA]/LDL70_12180 [nupA] + LDL70_06595 [nupB]/LDL70_12170 [nupB] (relation type not given).
Zinc cation is linked to the complex of LDL70_11290 [znuC] + LDL70_11295 [znuB] + LDL70_11285 [znuA] (relation type not given).
Fe2+/Manganese is linked to the complex of LDL70_14500 [sitB] + LDL70_14490 [sitD] + LDL70_14495 [sitC] + LDL70_14505 [sitA] (relation type not given).
L-Arabinose is linked to the complex of araG + araH + LDL70_12445 [araF] (relation type not given).
AI-2/D-Ribose/D-Xylose is linked to the complex of LDL70_03310 [rbsA] + LDL70_03315 [rbsC] + LDL70_03320 [rbsB] (relation type not given).
Biotin is linked to LDL70_13265 [bioY] (relation type not given).
D-Fructose is linked to the complex of LDL70_00275 [frcA] + LDL70_00270 [frcC] + LDL70_00265 [frcB] (relation type not given).
Biotin is linked to LDL70_13265 [bioY] (relation type not given).
sn-Glycerol 3-phosphate is linked to the complex of LDL70_03910 [ugpC]/LDL70_17305 [ugpC] + ugpE + ugpA/LDL70_03900 [ugpA] + ugpB/LDL70_03895 [ugpB] (relation type not given).

[Genes]
cysP (LDL70_09640): (GenBank) thiosulfate ABC transporter substrate-binding protein CysP [K02048]
LDL70_00435: sulfate ABC transporter substrate-binding protein [K23163]
cysT (LDL70_00440): (GenBank) sulfate ABC transporter permease subunit CysT [K02046]
cysT (LDL70_09635): (GenBank) sulfate ABC transporter permease subunit CysT [K02046]
cysW (LDL70_00445): (GenBank) sulfate ABC transporter permease subunit CysW [K02047]
cysW (LDL70_09630): (GenBank) sulfate ABC transporter permease subunit CysW [K02047]
LDL70_00450: sulfate/molybdate ABC transporter ATP-binding protein [K02045; EC 7.3.2.3]
LDL70_01815: ABC transporter substrate-binding protein [K15553]
modA (LDL70_11380): (GenBank) molybdate ABC transporter substrate-binding protein [K02020]
modB (LDL70_11375): (GenBank) molybdate ABC transporter permease subunit [K02018]
modC (LDL70_11370): (GenBank) molybdenum ABC transporter ATP-binding protein [K02017; EC 7.3.2.5]
LDL70_01150: ABC transporter substrate-binding protein [K02012]
LDL70_03865: ABC transporter substrate-binding protein [K02012]
LDL70_10975: ABC transporter substrate-binding protein [K02012]
LDL70_11140: putative 2-aminoethylphosphonate ABC transporter substrate-binding protein [K02012]
LDL70_12755: Fe(3+) ABC transporter substrate-binding protein [K02012]
LDL70_15935: ABC transporter substrate-binding protein [K02012]
LDL70_17900: extracellular solute-binding protein [K02012]
LDL70_17915: extracellular solute-binding protein [K02012]
LDL70_03875: ABC transporter permease subunit [K02011]
LDL70_10970: iron ABC transporter permease [K02011]
LDL70_11130: putative 2-aminoethylphosphonate ABC transporter permease subunit [K02011]
LDL70_12760: iron ABC transporter permease [K02011]
LDL70_17895: iron ABC transporter permease [K02011]
LDL70_03870: ATP-binding cassette domain-containing protein [K02010; EC 7.2.2.7]
LDL70_10965: ABC transporter ATP-binding protein [K02010; EC 7.2.2.7]
LDL70_11135: putative 2-aminoethylphosphonate ABC transporter ATP-binding protein [K02010; EC 7.2.2.7]
LDL70_12750: ABC transporter ATP-binding protein [K02010; EC 7.2.2.7]
LDL70_17890: ABC transporter ATP-binding protein [K02010; EC 7.2.2.7]
thiB (LDL70_13410): (GenBank) thiamine ABC transporter substrate binding subunit [K02064]
thiP (LDL70_13405): (GenBank) thiamine/thiamine pyrophosphate ABC transporter permease [K02063]
LDL70_13400: ATP-binding cassette domain-containing protein [K02062; EC 7.6.2.15]
LDL70_01975: extracellular solute-binding protein [K11069]
LDL70_17740: extracellular solute-binding protein [K11069]
LDL70_01985: ABC transporter permease [K11070]
LDL70_17725: ABC transporter permease [K11070]
LDL70_01980: ABC transporter permease [K11071]
LDL70_17730: ABC transporter permease [K11071]
LDL70_01990: ABC transporter ATP-binding protein [K11072; EC 7.6.2.11]
LDL70_17735: ABC transporter ATP-binding protein [K11072; EC 7.6.2.11]
LDL70_03005: polyamine ABC transporter substrate-binding protein [K11073]
LDL70_03020: ABC transporter permease [K11074]
LDL70_03015: ABC transporter permease subunit [K11075]
LDL70_03010: ABC transporter ATP-binding protein [K11076; EC 7.6.2.16]
LDL70_07000: glycine betaine ABC transporter substrate-binding protein [K02002]
LDL70_09545: ABC transporter substrate-binding protein [K02002]
LDL70_10695: choline ABC transporter substrate-binding protein [K02002]
LDL70_07005: proline/glycine betaine ABC transporter permease [K02001]
LDL70_09550: proline/glycine betaine ABC transporter permease [K02001]
choW (LDL70_10700): (GenBank) choline ABC transporter permease subunit [K02001]
proV (LDL70_07010): (GenBank) glycine betaine/L-proline ABC transporter ATP-binding protein ProV [K02000; EC 7.6.2.9]
LDL70_09555: glycine betaine/L-proline ABC transporter ATP-binding protein [K02000; EC 7.6.2.9]
choV (LDL70_10705): (GenBank) choline ABC transporter ATP-binding protein [K02000; EC 7.6.2.9]
LDL70_08055: ATP-binding cassette domain-containing protein [K10111; EC 7.5.2.-]
LDL70_17780: ABC transporter ATP-binding protein [K10111; EC 7.5.2.-]
LDL70_08355: ABC transporter ATP-binding protein [K10112; EC 7.5.2.-]
ugpC (LDL70_12395): (GenBank) sn-glycerol-3-phosphate ABC transporter ATP-binding protein UgpC [K10112; EC 7.5.2.-]
LDL70_14520: ABC transporter ATP-binding protein [K10112; EC 7.5.2.-]
ugpC (LDL70_17850): (GenBank) sn-glycerol-3-phosphate ABC transporter ATP-binding protein UgpC [K10112; EC 7.5.2.-]
LDL70_08075: ABC transporter substrate-binding protein [K10117]
LDL70_08070: sugar ABC transporter permease [K10118]
LDL70_08065: carbohydrate ABC transporter permease [K10119]
LDL70_17860: extracellular solute-binding protein [K17318]
LDL70_17870: ABC transporter permease subunit [K17319]
LDL70_17865: carbohydrate ABC transporter permease [K17320]
LDL70_17795: ABC transporter substrate-binding protein [K10236]
LDL70_17790: sugar ABC transporter permease [K10237]
LDL70_17785: carbohydrate ABC transporter permease [K10238]
LDL70_05675: MCE family protein [K02067]
LDL70_05665: MlaE family lipid ABC transporter permease subunit [K02066]
LDL70_05670: ABC transporter ATP-binding protein [K02065]
LDL70_06605: BMP family ABC transporter substrate-binding protein [K07335]
LDL70_12190: BMP family ABC transporter substrate-binding protein [K07335]
LDL70_06595: ABC transporter permease [K23535]
LDL70_12170: ABC transporter permease [K23535]
LDL70_06600: ABC transporter permease [K23536]
LDL70_12165: ABC transporter permease [K23536]
LDL70_06590: ABC transporter ATP-binding protein [K23537]
LDL70_12180: ABC transporter ATP-binding protein [K23537]
LDL70_08370: ABC transporter substrate-binding protein [K17315]
LDL70_08365: sugar ABC transporter permease [K17316]
LDL70_08360: carbohydrate ABC transporter permease [K17317]
LDL70_03320: substrate-binding domain-containing protein [K10439]
LDL70_03315: ABC transporter permease [K10440]
LDL70_03310: sugar ABC transporter ATP-binding protein [K10441; EC 7.5.2.7]
LDL70_12445: arabinose ABC transporter substrate-binding protein [K10537]
araH (LDL70_12435): (GenBank) L-arabinose ABC transporter permease AraH [K10538]
araG (LDL70_12440): (GenBank) L-arabinose ABC transporter ATP-binding protein AraG [K10539; EC 7.5.2.12]
LDL70_00265: substrate-binding domain-containing protein [K10552]
LDL70_00270: ABC transporter permease [K10553]
LDL70_00275: ATP-binding cassette domain-containing protein [K10554]
LDL70_03895: extracellular solute-binding protein [K05813]
ugpB (LDL70_17320): (GenBank) sn-glycerol-3-phosphate ABC transporter substrate-binding protein UgpB [K05813]
LDL70_03900: sugar ABC transporter permease [K05814]
ugpA (LDL70_17315): (GenBank) sn-glycerol-3-phosphate ABC transporter permease UgpA [K05814]
ugpE (LDL70_03905): (GenBank) sn-glycerol-3-phosphate ABC transporter permease UgpE [K05815]
ugpE (LDL70_17310): (GenBank) sn-glycerol-3-phosphate ABC transporter permease UgpE [K05815]
LDL70_03910: sn-glycerol-3-phosphate import ATP-binding protein UgpC [K05816; EC 7.6.2.10]
LDL70_17305: sn-glycerol-3-phosphate import ATP-binding protein UgpC [K05816; EC 7.6.2.10]
LDL70_15455: substrate-binding domain-containing protein [K02040]
pstC (LDL70_15460): (GenBank) phosphate ABC transporter permease subunit PstC [K02037]
pstA (LDL70_15465): (GenBank) phosphate ABC transporter permease PstA [K02038]
pstB (LDL70_15470): (GenBank) phosphate ABC transporter ATP-binding protein PstB [K02036; EC 7.3.2.1]
phnD (LDL70_01285): (GenBank) phosphonate ABC transporter substrate-binding protein [K02044]
phnE (LDL70_01290): (GenBank) phosphonate ABC transporter, permease protein PhnE [K02042]
phnE (LDL70_01295): (GenBank) phosphonate ABC transporter, permease protein PhnE [K02042]
phnC (LDL70_01280): (GenBank) phosphonate ABC transporter ATP-binding protein [K02041; EC 7.3.2.2]
LDL70_01840: transporter substrate-binding domain-containing protein [K10018]
LDL70_01850: ABC transporter permease [K10019]
LDL70_01855: ABC transporter permease subunit [K10020]
LDL70_01845: ATP-binding cassette domain-containing protein [K10021; EC 7.4.2.1]
LDL70_04950: amino acid ABC transporter substrate-binding protein [K09969]
LDL70_04955: amino acid ABC transporter permease [K09970]
LDL70_04960: amino acid ABC transporter permease [K09971]
LDL70_04965: amino acid ABC transporter ATP-binding protein [K09972; EC 7.4.2.1]
LDL70_07115: amino acid ABC transporter substrate-binding protein [K02424]
LDL70_07110: amino acid ABC transporter permease [K10009]
LDL70_07105: amino acid ABC transporter ATP-binding protein [K10010; EC 7.4.2.1]
LDL70_03330: ABC transporter substrate-binding protein [K01999]
LDL70_08190: branched-chain amino acid ABC transporter substrate-binding protein [K01999]
LDL70_09520: ABC transporter substrate-binding protein [K01999]
LDL70_13560: branched-chain amino acid ABC transporter substrate-binding protein [K01999]
LDL70_13565: branched-chain amino acid ABC transporter substrate-binding protein [K01999]
LDL70_17985: ABC transporter substrate-binding protein [K01999]
LDL70_03335: branched-chain amino acid ABC transporter permease [K01997]
LDL70_13590: branched-chain amino acid ABC transporter permease [K01997]
LDL70_17980: branched-chain amino acid ABC transporter permease [K01997]
LDL70_03340: branched-chain amino acid ABC transporter permease [K01998]
livM (LDL70_13585): (GenBank) high-affinity branched-chain amino acid ABC transporter permease LivM [K01998]
LDL70_17975: branched-chain amino acid ABC transporter permease [K01998]
LDL70_03345: ABC transporter ATP-binding protein [K01995]
LDL70_13580: ATP-binding cassette domain-containing protein [K01995]
LDL70_17970: ABC transporter ATP-binding protein [K01995]
LDL70_03350: ABC transporter ATP-binding protein [K01996]
LDL70_13575: ABC transporter ATP-binding protein [K01996]
LDL70_17965: ABC transporter ATP-binding protein [K01996]
LDL70_11775: MetQ/NlpA family ABC transporter substrate-binding protein [K02073]
LDL70_11785: ABC transporter permease [K02072]
LDL70_11780: methionine ABC transporter ATP-binding protein [K02071]
LDL70_04395: peptide ABC transporter substrate-binding protein [K15580]
LDL70_16410: peptide ABC transporter substrate-binding protein [K15580]
LDL70_16415: ABC transporter permease subunit [K15581]
LDL70_16420: ABC transporter permease subunit [K15582]
LDL70_16425: ABC transporter ATP-binding protein [K10823]
LDL70_01870: ABC transporter substrate-binding protein [K12368]
LDL70_10730: ABC transporter substrate-binding protein [K12368]
LDL70_10725: ABC transporter permease subunit [K12369]
LDL70_10720: ABC transporter permease subunit [K12370]
LDL70_10715: ABC transporter ATP-binding protein [K12371]
LDL70_10710: dipeptide ABC transporter ATP-binding protein [K12372]
LDL70_01900: glutathione ABC transporter substrate-binding protein [K13889]
gsiC (LDL70_01895): (GenBank) glutathione ABC transporter permease GsiC [K13890]
LDL70_01890: ABC transporter permease subunit [K13891]
LDL70_01905: dipeptide ABC transporter ATP-binding protein [K13892]
LDL70_02060: ABC transporter ATP-binding protein [K13892]
LDL70_17605: ABC transporter ATP-binding protein [K13892]
LDL70_00060: extracellular solute-binding protein [K13893]
LDL70_00065: extracellular solute-binding protein [K13893]
LDL70_00055: microcin C ABC transporter permease YejB [K13894]
LDL70_00050: ABC transporter permease [K13895]
LDL70_00045: ABC transporter ATP-binding protein [K13896]
LDL70_11285: zinc ABC transporter substrate-binding protein [K09815]
LDL70_11295: metal ABC transporter permease [K09816]
LDL70_11290: metal ABC transporter ATP-binding protein [K09817; EC 7.2.2.20]
LDL70_14505: metal ABC transporter substrate-binding protein [K11604]
LDL70_14495: metal ABC transporter permease [K11605]
LDL70_14490: metal ABC transporter permease [K11606]
LDL70_14500: manganese/iron ABC transporter ATP-binding protein [K11607]
LDL70_13265: biotin transporter BioY [K03523]
LDL70_07645: ABC transporter permease [K09690]
LDL70_07640: ABC transporter ATP-binding protein [K09691; EC 7.5.2.14]
LDL70_05515: lipoprotein-releasing ABC transporter permease subunit [K09808]
LDL70_05520: ABC transporter ATP-binding protein [K09810; EC 7.6.2.-]
ccmD (LDL70_00400): (GenBank) heme exporter protein CcmD [K02196]
LDL70_00395: heme ABC transporter permease [K02195]
ccmB (LDL70_00390): (GenBank) heme exporter protein CcmB [K02194]
ccmA (LDL70_00385): (GenBank) heme ABC exporter ATP-binding protein CcmA [K02193; EC 7.6.2.5]
lptF (LDL70_04725): (GenBank) LPS export ABC transporter permease LptF [K07091]
lptG (LDL70_04720): (GenBank) LPS export ABC transporter permease LptG [K11720]
lptB (LDL70_00705): (GenBank) LPS export ABC transporter ATP-binding protein [K06861; EC 7.5.2.5]
LDL70_11545: ABC transporter permease [K19341]
LDL70_11540: ABC transporter ATP-binding protein [K19340]
LDL70_14585: ABC transporter permease [K09811]
ftsE (LDL70_14580): (GenBank) cell division ATP-binding protein FtsE [K09812]
LDL70_12075: ABC transporter ATP-binding protein/permease [K11085; EC 7.5.2.6]
LDL70_04580: ABC transporter ATP-binding protein/permease [K24821]
LDL70_10600: ABC transporter ATP-binding protein/permease [K18893]
LDL70_10605: ABC transporter ATP-binding protein/permease [K18893]
cydC (LDL70_17130): (GenBank) thiol reductant ABC exporter subunit CydC [K16012]
cydD (LDL70_17125): (GenBank) thiol reductant ABC exporter subunit CydD [K16013]
LDL70_15920: MacB family efflux pump subunit [K05685; EC 7.6.2.-]
LDL70_01880: hypothetical protein [K02471]

The pathway described above: ABC transporters - Pseudochrobactrum sp. XF203
KEGG pathway psxf02010
Class: Environmental Information Processing > Membrane transport
